St8sia2
Organism: Rattus norvegicus (translated from human by orthology)
Evidence: text mining, prediction, high-throughput screens or automatic expansion of pathway diagrams; not curated as such by hand
Identifier: Q07977
Protein name: Alpha-2,8-sialyltransferase 8B

Text-mined or predicted regulation:
- Pitx2 (Pituitary homeobox 2) induces transcription of St8sia2 [ExTRI; PMID 17126533]
- Transcription factors without a cited paper, each regulates transcription of St8sia2: A0A8I5ZMQ8, Egr1 [ENCODE-distal, PAZAR, DoRothEA confidence D]; A6ILF7, A6JIQ4, A6KID6, Ep300, Max, Rad21, Rxra, Sp1, Taf1, Tbp [ENCODE-distal]; A6JL80, Esr1, Foxa1, Tp53 [PAZAR, DoRothEA confidence D]